FMN biosynthesis in Lachnobacterium bovis DSM 14045

Class: Cofactor biosynthesis. Proteins placed by automatic annotation (unreviewed entries).

Sub-pathway: FMN from riboflavin (ATP route)
Step 1 of 1: riboflavin kinase (EC 2.7.1.26); FAD synthase (EC 2.7.7.2). Genes: SAMN02910414_00346 (A0A1H3FSN9)
  riboflavin + ATP = FMN + ADP + H(+) [RHEA:14357]
  FMN + ATP + H(+) = FAD + diphosphate [RHEA:17237]
